Alpha-ribazole biosynthesis in Anoxybacter fermentans

Class: Nucleoside biosynthesis. Proteins placed by automatic annotation (unreviewed entries).

Sub-pathway: alpha-ribazole from 5,6-dimethylbenzimidazole
Step 1 of 2: nicotinate-nucleotide--dimethylbenzimidazole phosphoribosyltransferase (EC 2.4.2.21). Genes: cobT (BBF96_15460, A0A3S9T286)
  5,6-dimethylbenzimidazole + nicotinate beta-D-ribonucleotide = alpha-ribazole 5'-phosphate + nicotinate + H(+) [RHEA:11196]
